Spermidine biosynthesis in Candidatus Kuenenia stuttgartensis

Class: Amine and polyamine biosynthesis. Proteins placed by automatic annotation (unreviewed entries).

Sub-pathway: spermidine from putrescine
Step 1 of 1: spermidine synthase (EC 2.5.1.16); thermospermine synthase (EC 2.5.1.79). Genes: speE (KSMBR1_2363, Q1PW20)
  S-adenosyl 3-(methylsulfanyl)propylamine + putrescine = S-methyl-5'-thioadenosine + spermidine + H(+) [RHEA:12721]
  S-adenosyl 3-(methylsulfanyl)propylamine + spermidine = thermospermine + S-methyl-5'-thioadenosine + H(+) [RHEA:30515]
